Fe-Mo cofactor biosynthesis in Natronoglycomyces albus

Class: Cofactor biosynthesis. Proteins placed by automatic annotation (unreviewed entries).

Other members. Genes: JQS30_13160 (A0A895XR13)
